Organism: Carica papaya
Source: MapMan bin assignment (PLAZA 5.0)

Genes assigned to this bin (2):
- Cpa.g.sc48.29
- Cpa.g.sc286.13

MapMan bin: Chromatin organisation > DNA methylation > ROS1-mediated DNA demethylation > ROS1-recruitment complex > component IDM2/IDM3
Identifier: 12.5.3.2.3
Parent bin: Chromatin organisation > DNA methylation > ROS1-mediated DNA demethylation > ROS1-recruitment complex
